Organism: Brassica rapa
Source: MapMan bin assignment (PLAZA 5.0)

Genes assigned to this bin (3):
- BraA01t03578Z
- BraA05t21833Z
- BraA03t13293Z

MapMan bin: Protein biosynthesis > mRNA quality control > Exon Junction complex (EJC) > core components > helicase component eIF4A3
Identifier: 17.3.1.1.1
Parent bin: Protein biosynthesis > mRNA quality control > Exon Junction complex (EJC) > core components
